One subsystem of EMBL GEMs Aliiglaciecola lipolytica E3, a genome-scale metabolic model of Aliiglaciecola lipolytica E3: 3 reactions and 5 genes.
The model file names no subsystems; reactions are grouped by the subsystem or pathway that their identifiers have in BiGG, VMH, KEGG or MetaCyc, so a group may be only a fragment of its pathway.

1. Glycerol-3-phosphate dehydrogenase (FAD), EC 1.1.99.5
   FAD + Glycerol 3-phosphate -> Dihydroxyacetone phosphate + FADH2  (cytosol)
   Genes: WP_008845378.1

2. Inositol 2-dehydrogenase, EC 1.1.1.18
   Myo-Inositol + NAD+ -> H+ + NADH + 2-Inosose  (cytosol)
   Genes: WP_008843734.1 or WP_008845716.1

3. 3-oxoacid CoA-transferase (Succinyl-CoA: acetoacetate), EC 2.8.3.5
   Acetoacetate + Succinyl-CoA -> Acetoacetyl-CoA + Succinate  (cytosol)
   Genes: WP_008844076.1 or WP_008844077.1 or (WP_008844076.1 and WP_008844077.1)

Genes: WP_008845378.1, WP_008843734.1, WP_008845716.1, WP_008844076.1, WP_008844077.1

Subsystem: Central Metabolism